Pathway: Lysine biosynthesis - Weissella ceti WS74
KEGG pathway wct00300
Organism: Weissella ceti WS74 (Prokaryotes > Bacteria > Bacilli > Weissella)
Genes are placed on KEGG's reference pathway by orthology. The organism may not use every step.
Class: Metabolism > Amino acid metabolism

[Reactions]
* N-Acetyl-L-2-amino-6-oxopimelate => N6-Acetyl-LL-2,6-diaminoheptanedioate. N6-Acetyl-LL-2,6-diaminoheptanedioate + 2-Oxoglutarate <=> N-Acetyl-L-2-amino-6-oxopimelate + L-Glutamate (R04467, EC 2.6.1.-). Catalysed by aminotransferase: WS74_0903, WS74_0905.
* N-Succinyl-LL-2,6-diaminoheptanedioate => LL-2,6-Diaminoheptanedioate. N-Succinyl-LL-2,6-diaminoheptanedioate + H2O <=> Succinate + LL-2,6-Diaminoheptanedioate (R02734, EC 3.5.1.18). Catalysed by succinyl-diaminopimelate desuccinylase: WS74_0521.
* meso-2,6-Diaminoheptanedioate => UDP-N-acetylmuramoyl-L-alanyl-gamma-D-glutamyl-meso-2,6-diaminopimelate. ATP + UDP-N-acetylmuramoyl-L-alanyl-D-glutamate + meso-2,6-Diaminoheptanedioate <=> ADP + Orthophosphate + UDP-N-acetylmuramoyl-L-alanyl-gamma-D-glutamyl-meso-2,6-diaminopimelate (R02788, EC 6.3.2.13). Catalysed by UDP-N-acetylmuramoyl-L-alanyl-D-glutamate--2,6-diaminopimelate ligase: WS74_0877.
* UDP-N-acetylmuramoyl-L-alanyl-gamma-D-glutamyl-meso-2,6-diaminopimelate => UDP-N-acetylmuramoyl-L-alanyl-D-glutamyl-6-carboxy-L-lysyl-D-alanyl-D-alanine. ATP + UDP-N-acetylmuramoyl-L-alanyl-gamma-D-glutamyl-meso-2,6-diaminopimelate + D-Alanyl-D-alanine <=> ADP + Orthophosphate + UDP-N-acetylmuramoyl-L-alanyl-D-glutamyl-6-carboxy-L-lysyl-D-alanyl-D-alanine (R04617, EC 6.3.2.10). Catalysed by UDP-N-acetylmuramoyl-tripeptide--D-alanyl-D-alanine ligase: WS74_0103.
